One subsystem of AGORA2 Bacteroides stercoris ERR2230142, a genome-scale metabolic model of Bacteroides stercoris ERR2230142, version 2.01: 92 reactions and 9 genes.

reaction | equation | compartment | EC | gene rule | PMID
enoyl-[acyl-carrier-protein] reductase (NADH) (n-C10:0) | H+ + NADH + trans-Dec-2-enoyl-[acyl-carrier protein] -> Decanoyl-ACP (n-C10:0ACP) + NAD+ | cytosol | 1.3.1.9 | ERR2230142.contigs.RAST.CDS.2755 | -
3-oxoacyl-[acyl-carrier-protein] synthase (n-C12:0) | Decanoyl-ACP (n-C10:0ACP) + H+ + Malonyl-[acyl-carrier protein] -> 3-Oxododecanoyl-[acyl-carrier protein] + acyl carrier protein + CO2 | cytosol | 2.3.1.41 | ERR2230142.contigs.RAST.CDS.2644 and ERR2230142.contigs.RAST.CDS.3056 | -
3-oxoacyl-[acyl-carrier-protein] reductase (n-C12:0) | 3-Oxododecanoyl-[acyl-carrier protein] + H+ + NADPH <-> (R)-3-Hydroxydodecanoyl-[acyl-carrier protein] + NADP+ | cytosol | 1.1.1.100 | ERR2230142.contigs.RAST.CDS.897 | -
Fatty-acyl-ACP synthase (n-C14:0ACP), reversed | acyl carrier protein + CO2 + H2O + Myristoyl-ACP (n-C14:0ACP) + 2 NADP+ -> Dodecanoyl-ACP (n-C12:0ACP) + 3 H+ + Malonyl-[acyl-carrier protein] + 2 NADPH | cytosol | - | - | -
3-oxoacyl-[acyl-carrier-protein] synthase (n-C14:0) | Dodecanoyl-ACP (n-C12:0ACP) + H+ + Malonyl-[acyl-carrier protein] -> 3-Oxotetradecanoyl-[acyl-carrier protein] + acyl carrier protein + CO2 | cytosol | 2.3.1.41 | ERR2230142.contigs.RAST.CDS.2644 and ERR2230142.contigs.RAST.CDS.3056 | -
3-oxoacyl-[acyl-carrier-protein] reductase (n-C14:0) | 3-Oxotetradecanoyl-[acyl-carrier protein] + H+ + NADPH <-> (R)-3-Hydroxytetradecanoyl-[acyl-carrier protein] + NADP+ | cytosol | 1.1.1.100 | ERR2230142.contigs.RAST.CDS.897 | -
3-oxoacyl-[acyl-carrier-protein] synthase (n-C10:0) | H+ + Malonyl-[acyl-carrier protein] + Octanoyl-ACP (n-C8:0ACP) -> 3-Oxodecanoyl-[acyl-carrier protein] + acyl carrier protein + CO2 | cytosol | 2.3.1.41 | ERR2230142.contigs.RAST.CDS.2644 and ERR2230142.contigs.RAST.CDS.3056 | -
3-oxoacyl-[acyl-carrier-protein] reductase (n-C10:0) | 3-Oxodecanoyl-[acyl-carrier protein] + H+ + NADPH <-> (R)-3-Hydroxydecanoyl-[acyl-carrier protein] + NADP+ | cytosol | 1.1.1.100 | ERR2230142.contigs.RAST.CDS.897 | -
10-methyl-undecanoyl-ACPmalonyl-[acyl-carrier-protein] C-acyltransferase (decarboxylating) | 10-methyl-undecanoyl-ACP + H+ + Malonyl-[acyl-carrier protein] -> 12-methyl-3-oxo-tridecanoyl-ACP + acyl carrier protein + CO2 | cytosol | 2.3.1.41 | ERR2230142.contigs.RAST.CDS.2644 and ERR2230142.contigs.RAST.CDS.3056 | -
12-methyl-3-oxo-tridecanoyl-ACPNADP+ oxidoreductase | 12-methyl-3-oxo-tridecanoyl-ACP + H+ + NADPH <-> 12-methyl-3-hydroxy-tridecanoyl-ACP + NADP+ | cytosol | 1.1.1.100 | ERR2230142.contigs.RAST.CDS.897 | -
10-methyl-dodecanoyl-ACPmalonyl-[acyl-carrier-protein] C-acyltransferase (decarboxylating) | 10-methyl-dodecanoyl-ACP + H+ + Malonyl-[acyl-carrier protein] -> 12-methyl-3-oxo-tetra-decanoyl-ACP + acyl carrier protein + CO2 | cytosol | 2.3.1.41 | ERR2230142.contigs.RAST.CDS.3056 and ERR2230142.contigs.RAST.CDS.2644 | -
12-methyl-3-oxo-tetra-decanoyl-ACPNADP+ oxidoreductase | 12-methyl-3-oxo-tetra-decanoyl-ACP + H+ + NADPH <-> 12-methyl-3-hydroxy-tetra-decanoyl-ACP + NADP+ | cytosol | 1.1.1.100 | ERR2230142.contigs.RAST.CDS.897 | -
11-methyl-dodecanoyl-ACPmalonyl-[acyl-carrier-protein] C-acyltransferase (decarboxylating) | 11-methyl-dodecanoyl-ACP + H+ + Malonyl-[acyl-carrier protein] -> 13-methyl-3-oxo-tetra-decanoyl-ACP + acyl carrier protein + CO2 | cytosol | 2.3.1.41 | ERR2230142.contigs.RAST.CDS.3056 and ERR2230142.contigs.RAST.CDS.2644 | -
13-methyl-3-oxo-tetra-decanoyl-ACPNADP+ oxidoreductase | 13-methyl-3-oxo-tetra-decanoyl-ACP + H+ + NADPH <-> 13-methyl-3-hydroxy-tetra-decanoyl-ACP + NADP+ | cytosol | 1.1.1.100 | ERR2230142.contigs.RAST.CDS.897 | -
12-methyl-tridecanoyl-ACPmalonyl-[acyl-carrier-protein] C-acyltransferase (decarboxylating) | 12-methyl-tridecanoyl-ACP + H+ + Malonyl-[acyl-carrier protein] -> 14-methyl-3-oxo-pentadecanoyl-ACP + acyl carrier protein + CO2 | cytosol | 2.3.1.41 | ERR2230142.contigs.RAST.CDS.3056 and ERR2230142.contigs.RAST.CDS.2644 | -
14-methyl-3-oxo-pentadecanoyl-ACPNADP+ oxidoreductase | 14-methyl-3-oxo-pentadecanoyl-ACP + H+ + NADPH <-> 14-methyl-3-hydroxy-pentadecanoyl-ACP + NADP+ | cytosol | 1.1.1.100 | ERR2230142.contigs.RAST.CDS.897 | -
12-methyl-tetra-decanoyl-ACPmalonyl-[acyl-carrier-protein] C-acyltransferase (decarboxylating) | 12-methyl-tetra-decanoyl-ACP + H+ + Malonyl-[acyl-carrier protein] -> 14-methyl-3-oxo-hexa-decanoyl-ACP + acyl carrier protein + CO2 | cytosol | 2.3.1.41 | ERR2230142.contigs.RAST.CDS.2644 and ERR2230142.contigs.RAST.CDS.3056 | -
14-methyl-3-oxo-hexa-decanoyl-ACPNADP+ oxidoreductase | 14-methyl-3-oxo-hexa-decanoyl-ACP + H+ + NADPH <-> 14-methyl-3-hydroxy-hexa-decanoyl-ACP + NADP+ | cytosol | 1.1.1.100 | ERR2230142.contigs.RAST.CDS.897 | -
13-methyl-tetra-decanoyl-ACPmalonyl-[acyl-carrier-protein] C-acyltransferase (decarboxylating) | 13-methyl-tetra-decanoyl-ACP + H+ + Malonyl-[acyl-carrier protein] -> 15-methyl-3-oxo-hexa-decanoyl-ACP + acyl carrier protein + CO2 | cytosol | 2.3.1.41 | ERR2230142.contigs.RAST.CDS.3056 and ERR2230142.contigs.RAST.CDS.2644 | -
15-methyl-3-oxo-hexa-decanoyl-ACPNADP+ oxidoreductase | 15-methyl-3-oxo-hexa-decanoyl-ACP + H+ + NADPH <-> 15-methyl-3-hydroxy-hexa-decanoyl-ACP + NADP+ | cytosol | 1.1.1.100 | ERR2230142.contigs.RAST.CDS.897 | -
3-oxoacyl-[acyl-carrier-protein] synthase (n-C16:0) | H+ + Malonyl-[acyl-carrier protein] + Myristoyl-ACP (n-C14:0ACP) -> 3-Oxohexadecanoyl-[acyl-carrier protein] + acyl carrier protein + CO2 | cytosol | 2.3.1.41 | ERR2230142.contigs.RAST.CDS.2644 and ERR2230142.contigs.RAST.CDS.3056 | -
3-oxoacyl-[acyl-carrier-protein] reductase (n-C16:0) | 3-Oxohexadecanoyl-[acyl-carrier protein] + H+ + NADPH <-> R-3-hydroxypalmitoyl-[acyl-carrier protein] + NADP+ | cytosol | 1.1.1.100 | ERR2230142.contigs.RAST.CDS.897 | -
3-oxoacyl-[acyl-carrier-protein] synthase (n-C18:0) | H+ + Malonyl-[acyl-carrier protein] + Palmitoyl-ACP (n-C16:0ACP) -> 3-Oxooctadecanoyl-[acyl-carrier protein] + acyl carrier protein + CO2 | cytosol | 2.3.1.41 | ERR2230142.contigs.RAST.CDS.3056 and ERR2230142.contigs.RAST.CDS.2644 | -
3-oxoacyl-[acyl-carrier-protein] reductase (n-C18:0) | 3-Oxooctadecanoyl-[acyl-carrier protein] + H+ + NADPH <-> (R)-3-Hydroxyoctadecanoyl-[acyl-carrier protein] + NADP+ | cytosol | 1.1.1.100 | ERR2230142.contigs.RAST.CDS.897 | -
2-methylpropionyl-ACPmalonyl-[acyl-carrier-protein] C-acyltransferase (decarboxylating) | 2-methylpropionyl-ACP,isobutyryl-ACP + H+ + Malonyl-[acyl-carrier protein] -> 4-methyl-3-oxo-pentanoyl-ACP + acyl carrier protein + CO2 | cytosol | 2.3.1.41 | ERR2230142.contigs.RAST.CDS.2644 and ERR2230142.contigs.RAST.CDS.3056 | -
4-methyl-3-oxo-pentanoyl-ACPNADP+ oxidoreductase | 4-methyl-3-oxo-pentanoyl-ACP + H+ + NADPH <-> 4-methyl-3-hydroxy-pentanoyl-ACP + NADP+ | cytosol | 1.1.1.100 | ERR2230142.contigs.RAST.CDS.897 | -
3-methylbutanoyl-ACPmalonyl-[acyl-carrier-protein] C-acyltransferase (decarboxylating) | 3-methylbutanoyl-ACP,isovaleryl-ACP + H+ + Malonyl-[acyl-carrier protein] -> 5-methyl-3-oxo-hexanoyl-ACP + acyl carrier protein + CO2 | cytosol | 2.3.1.41 | ERR2230142.contigs.RAST.CDS.3056 and ERR2230142.contigs.RAST.CDS.2644 | -
5-methyl-3-oxo-hexanoyl-ACPNADP+ oxidoreductase | 5-methyl-3-oxo-hexanoyl-ACP + H+ + NADPH <-> 5-methyl-3-hydroxy-hexanoyl-ACP + NADP+ | cytosol | 1.1.1.100 | ERR2230142.contigs.RAST.CDS.897 | -
4-methyl-3-oxo-hexanoyl-ACPmalonyl-[acyl-carrier-protein] C-acyltransferase (decarboxylating) | 2-methylbutanoyl-ACP,2-methylbutyryl-ACP + H+ + Malonyl-[acyl-carrier protein] -> 4-methyl-3-oxo-hexanoyl-ACP + acyl carrier protein + CO2 | cytosol | 2.3.1.41 | ERR2230142.contigs.RAST.CDS.2644 and ERR2230142.contigs.RAST.CDS.3056 | -
4-methyl-3-oxo-hexanoyl-ACPNADP+ oxidoreductase | 4-methyl-3-oxo-hexanoyl-ACP + H+ + NADPH <-> 4-methyl-3-hydroxy-hexanoyl-ACP + NADP+ | cytosol | 1.1.1.100 | ERR2230142.contigs.RAST.CDS.897 | -
4-methyl-pentanoyl-ACPmalonyl-[acyl-carrier-protein] C-acyltransferase (decarboxylating) | 4-methyl-pentanoyl-ACP + H+ + Malonyl-[acyl-carrier protein] -> 6-methyl-3-oxo-heptanoyl-ACP + acyl carrier protein + CO2 | cytosol | 2.3.1.41 | ERR2230142.contigs.RAST.CDS.2644 and ERR2230142.contigs.RAST.CDS.3056 | -
6-methyl-3-oxo-heptanoyl-ACPNADP+ oxidoreductase | 6-methyl-3-oxo-heptanoyl-ACP + H+ + NADPH <-> 6-methyl-3-hydroxy-heptanoyl-ACP + NADP+ | cytosol | 1.1.1.100 | ERR2230142.contigs.RAST.CDS.897 | -
4-methyl-hexanoyl-ACPmalonyl-[acyl-carrier-protein] C-acyltransferase (decarboxylating) | 4-methyl-hexanoyl-ACP + H+ + Malonyl-[acyl-carrier protein] -> 6-methyl-3-oxo-octanoyl-ACP + acyl carrier protein + CO2 | cytosol | 2.3.1.41 | ERR2230142.contigs.RAST.CDS.3056 and ERR2230142.contigs.RAST.CDS.2644 | -
6-methyl-3-oxo-octanoyl-ACPNADP+ oxidoreductase | 6-methyl-3-oxo-octanoyl-ACP + H+ + NADPH <-> 6-methyl-3-hydroxy-octanoyl-ACP + NADP+ | cytosol | 1.1.1.100 | ERR2230142.contigs.RAST.CDS.897 | -
5-methyl-hexanoyl-ACPmalonyl-[acyl-carrier-protein] C-acyltransferase (decarboxylating) | 5-methyl-hexanoyl-ACP + H+ + Malonyl-[acyl-carrier protein] -> 7-methyl-3-oxo-octanoyl-ACP + acyl carrier protein + CO2 | cytosol | 2.3.1.41 | ERR2230142.contigs.RAST.CDS.3056 and ERR2230142.contigs.RAST.CDS.2644 | -
7-methyl-3-oxo-octanoyl-ACPNADP+ oxidoreductase | 7-methyl-3-oxo-octanoyl-ACP + H+ + NADPH <-> 7-methyl-3-hydroxy-octanoyl-ACP + NADP+ | cytosol | 1.1.1.100 | ERR2230142.contigs.RAST.CDS.897 | -
3-oxoacyl-[acyl-carrier-protein] synthase (n-C6:0) | Butyryl-ACP (n-C4:0ACP) + H+ + Malonyl-[acyl-carrier protein] -> 3-Oxohexanoyl-[acyl-carrier protein] + acyl carrier protein + CO2 | cytosol | 2.3.1.41 | ERR2230142.contigs.RAST.CDS.2644 and ERR2230142.contigs.RAST.CDS.3056 | -
3-oxoacyl-[acyl-carrier-protein] reductase (n-C6:0) | 3-Oxohexanoyl-[acyl-carrier protein] + H+ + NADPH <-> (R)-3-Hydroxyhexanoyl-[acyl-carrier protein] + NADP+ | cytosol | 1.1.1.100 | ERR2230142.contigs.RAST.CDS.897 | -
6-methyl-heptanoyl-ACPmalonyl-[acyl-carrier-protein] C-acyltransferase (decarboxylating) | 6-methyl-heptanoyl-ACP + H+ + Malonyl-[acyl-carrier protein] -> 8-methyl-3-oxo-nonanoyl-ACP + acyl carrier protein + CO2 | cytosol | 2.3.1.41 | ERR2230142.contigs.RAST.CDS.3056 and ERR2230142.contigs.RAST.CDS.2644 | -
8-methyl-3-oxo-nonanoyl-ACPNADP+ oxidoreductase | 8-methyl-3-oxo-nonanoyl-ACP + H+ + NADPH <-> 8-methyl-3-hydroxy-nonanoyl-ACP + NADP+ | cytosol | 1.1.1.100 | ERR2230142.contigs.RAST.CDS.897 | -
6-methyl-octanoyl-ACPmalonyl-[acyl-carrier-protein] C-acyltransferase (decarboxylating) | 6-methyl-octanoyl-ACP + H+ + Malonyl-[acyl-carrier protein] -> 8-methyl-3-oxo-decanoyl-ACP + acyl carrier protein + CO2 | cytosol | 2.3.1.41 | ERR2230142.contigs.RAST.CDS.3056 and ERR2230142.contigs.RAST.CDS.2644 | -
8-methyl-3-oxo-decanoyl-ACPNADP+ oxidoreductase | 8-methyl-3-oxo-decanoyl-ACP + H+ + NADPH <-> 8-methyl-3-hydroxy-decanoyl-ACP + NADP+ | cytosol | 1.1.1.100 | ERR2230142.contigs.RAST.CDS.897 | -
7-methyl-octanoyl-ACPmalonyl-[acyl-carrier-protein] C-acyltransferase (decarboxylating) | 7-methyl-octanoyl-ACP + H+ + Malonyl-[acyl-carrier protein] -> 9-methyl-3-oxo-decanoyl-ACP + acyl carrier protein + CO2 | cytosol | 2.3.1.41 | ERR2230142.contigs.RAST.CDS.3056 and ERR2230142.contigs.RAST.CDS.2644 | -
9-methyl-3-oxo-decanoyl-ACPNADP+ oxidoreductase | 9-methyl-3-oxo-decanoyl-ACP + H+ + NADPH <-> 9-methyl-3-hydroxy-decanoyl-ACP + NADP+ | cytosol | 1.1.1.100 | ERR2230142.contigs.RAST.CDS.897 | -
3-oxoacyl-[acyl-carrier-protein] synthase (n-C8:0) | H+ + Hexanoyl-ACP (n-C6:0ACP) + Malonyl-[acyl-carrier protein] -> 3-Oxooctanoyl-[acyl-carrier protein] + acyl carrier protein + CO2 | cytosol | 2.3.1.41 | ERR2230142.contigs.RAST.CDS.3056 and ERR2230142.contigs.RAST.CDS.2644 | -
3-oxoacyl-[acyl-carrier-protein] reductase (n-C8:0) | 3-Oxooctanoyl-[acyl-carrier protein] + H+ + NADPH <-> (R)-3-Hydroxyoctanoyl-[acyl-carrier protein] + NADP+ | cytosol | 1.1.1.100 | ERR2230142.contigs.RAST.CDS.897 | -
8-methyl-decanoyl-ACPmalonyl-[acyl-carrier-protein] C-acyltransferase (decarboxylating) | 8-methyl-decanoyl-ACP + H+ + Malonyl-[acyl-carrier protein] -> 10-methyl-3-oxo-dodecanoyl-ACP + acyl carrier protein + CO2 | cytosol | 2.3.1.41 | ERR2230142.contigs.RAST.CDS.2644 and ERR2230142.contigs.RAST.CDS.3056 | -
10-methyl-3-oxo-dodecanoyl-ACPNADP+ oxidoreductase | 10-methyl-3-oxo-dodecanoyl-ACP + H+ + NADPH <-> 10-methyl-3-hydroxy-dodecanoyl-ACP + NADP+ | cytosol | 1.1.1.100 | ERR2230142.contigs.RAST.CDS.897 | -
8-methyl-nonanoyl-ACPmalonyl-[acyl-carrier-protein] C-acyltransferase (decarboxylating) | 8-methyl-nonanoyl-ACP + H+ + Malonyl-[acyl-carrier protein] -> 10-methyl-3-oxo-undecanoyl-ACP + acyl carrier protein + CO2 | cytosol | 2.3.1.41 | ERR2230142.contigs.RAST.CDS.2644 and ERR2230142.contigs.RAST.CDS.3056 | -
10-methyl-3-oxo-undecanoyl-ACPNADP+ oxidoreductase | 10-methyl-3-oxo-undecanoyl-ACP + H+ + NADPH <-> 10-methyl-3-hydroxy-undecanoyl-ACP + NADP+ | cytosol | 1.1.1.100 | ERR2230142.contigs.RAST.CDS.897 | -
9-methyl-decanoyl-ACPmalonyl-[acyl-carrier-protein] C-acyltransferase (decarboxylating) | 9-methyl-decanoyl-ACP + H+ + Malonyl-[acyl-carrier protein] -> 11-methyl-3-oxo-dodecanoyl-ACP + acyl carrier protein + CO2 | cytosol | 2.3.1.41 | ERR2230142.contigs.RAST.CDS.2644 and ERR2230142.contigs.RAST.CDS.3056 | -
11-methyl-3-oxo-dodecanoyl-ACPNADP+ oxidoreductase | 11-methyl-3-oxo-dodecanoyl-ACP + H+ + NADPH <-> 11-methyl-3-hydroxy-dodecanoyl-ACP + NADP+ | cytosol | 1.1.1.100 | ERR2230142.contigs.RAST.CDS.897 | -
beta-ketoacyl-ACP synthase | Acetyl-ACP + H+ + Malonyl-[acyl-carrier protein] -> acyl carrier protein + Acetoacetyl-ACP + CO2 | cytosol | 2.3.1.41 | ERR2230142.contigs.RAST.CDS.3056 and ERR2230142.contigs.RAST.CDS.2644 | -
3-oxoacyl-[acyl-carrier-protein] reductase (n-C4:0) | Acetoacetyl-ACP + H+ + NADPH <-> (3R)-3-Hydroxyacyl-[acyl-carrier protein] + NADP+ | cytosol | 1.1.1.100 | ERR2230142.contigs.RAST.CDS.897 | -
10-methyl-trans-undec-2-enoyl-ACPNAD+ oxidoreductase (A-specific) | 10-methyl-trans-undec-2-enoyl-ACP + H+ + NADH -> 10-methyl-undecanoyl-ACP + NAD+ | cytosol | 1.3.1.9 | ERR2230142.contigs.RAST.CDS.2755 | -
10-methyl-trans-dodec-2-enoyl-ACPNAD+ oxidoreductase (A-specific) | 10-methyl-trans-dodec-2-enoyl-ACP + H+ + NADH -> 10-methyl-dodecanoyl-ACP + NAD+ | cytosol | 1.3.1.9 | ERR2230142.contigs.RAST.CDS.2755 | -
11-methyl-trans-dodec-2-enoyl-ACPNAD+ oxidoreductase (A-specific) | 11-methyl-trans-dodec-2-enoyl-ACP + H+ + NADH -> 11-methyl-dodecanoyl-ACP + NAD+ | cytosol | 1.3.1.9 | ERR2230142.contigs.RAST.CDS.2755 | -
enoyl-[acyl-carrier-protein] reductase (NADH) (n-C12:0) | H+ + NADH + trans-Dodec-2-enoyl-[acyl-carrier protein] -> Dodecanoyl-ACP (n-C12:0ACP) + NAD+ | cytosol | 1.3.1.9 | ERR2230142.contigs.RAST.CDS.2755 | -
12-methyl-trans-tridec-2-enoyl-ACPNAD+ oxidoreductase (A-specific) | 12-methyl-trans-tridec-2-enoyl-ACP + H+ + NADH -> 12-methyl-tridecanoyl-ACP + NAD+ | cytosol | 1.3.1.9 | ERR2230142.contigs.RAST.CDS.2755 | -
12-methyl-trans-tetra-dec-2-enoyl-ACPNAD+ oxidoreductase (A-specific) | 12-methyl-trans-tetra-dec-2-enoyl-ACP + H+ + NADH -> 12-methyl-tetra-decanoyl-ACP + NAD+ | cytosol | 1.3.1.9 | ERR2230142.contigs.RAST.CDS.2755 | -
13-methyl-trans-tetra-dec-2-enoyl-ACPNAD+ oxidoreductase (A-specific) | 13-methyl-trans-tetra-dec-2-enoyl-ACP + H+ + NADH -> 13-methyl-tetra-decanoyl-ACP + NAD+ | cytosol | 1.3.1.9 | ERR2230142.contigs.RAST.CDS.2755 | -
enoyl-[acyl-carrier-protein] reductase (NADH) (n-C14:0) | H+ + NADH + trans-Tetradec-2-enoyl-[acyl-carrier protein] -> Myristoyl-ACP (n-C14:0ACP) + NAD+ | cytosol | 1.3.1.9 | ERR2230142.contigs.RAST.CDS.2755 | -
14-methyl-trans-pentadec-2-enoyl-ACPNAD+ oxidoreductase (A-specific) | 14-methyl-trans-pentadec-2-enoyl-ACP + H+ + NADH -> 14-methyl-pentadecanoyl-ACP + NAD+ | cytosol | 1.3.1.9 | ERR2230142.contigs.RAST.CDS.2755 | -
14-methyl-trans-hexa-dec-2-enoyl-ACPNAD+ oxidoreductase (A-specific) | 14-methyl-trans-hexa-dec-2-enoyl-ACP + H+ + NADH -> 14-methyl-hexa-decanoyl-ACP + NAD+ | cytosol | 1.3.1.9 | ERR2230142.contigs.RAST.CDS.2755 | -
15-methyl-trans-hexa-dec-2-enoyl-ACPNAD+ oxidoreductase (A-specific) | 15-methyl-trans-hexa-dec-2-enoyl-ACP + H+ + NADH -> 15-methyl-hexa-decanoyl-ACP + NAD+ | cytosol | 1.3.1.9 | ERR2230142.contigs.RAST.CDS.2755 | -
enoyl-[acyl-carrier-protein] reductase (NADH) (n-C16:0) | H+ + NADH + trans-Hexadec-2-enoyl-[acyl-carrier protein] -> NAD+ + Palmitoyl-ACP (n-C16:0ACP) | cytosol | 1.3.1.9 | ERR2230142.contigs.RAST.CDS.2755 | -
enoyl-[acyl-carrier-protein] reductase (NADH) (n-C18:0) | H+ + NADH + trans-octadec-2-enoyl-[acyl-carrier protein] -> NAD+ + Octadecanoyl-ACP (n-C18:0ACP) | cytosol | 1.3.1.9 | ERR2230142.contigs.RAST.CDS.2755 | -
enoyl-[acyl-carrier-protein] reductase (NADH) (n-C4:0) | But-2-enoyl-[acyl-carrier protein] + H+ + NADH -> Butyryl-ACP (n-C4:0ACP) + NAD+ | cytosol | 1.3.1.9 | ERR2230142.contigs.RAST.CDS.2755 | -
4-methyl-trans-pent-2-enoyl-ACPNAD+ oxidoreductase (A-specific) | 4-methyl-trans-pent-2-enoyl-ACP + H+ + NADH -> 4-methyl-pentanoyl-ACP + NAD+ | cytosol | 1.3.1.9 | ERR2230142.contigs.RAST.CDS.2755 | -
4-methyl-trans-hex-2-enoyl-ACPNAD+ oxidoreductase (A-specific) | 4-methyl-trans-hex-2-enoyl-ACP + H+ + NADH -> 4-methyl-hexanoyl-ACP + NAD+ | cytosol | 1.3.1.9 | ERR2230142.contigs.RAST.CDS.2755 | -
5-methyl-trans-hex-2-enoyl-ACPNAD+ oxidoreductase (A-specific) | 5-methyl-trans-hex-2-enoyl-ACP + H+ + NADH -> 5-methyl-hexanoyl-ACP + NAD+ | cytosol | 1.3.1.9 | ERR2230142.contigs.RAST.CDS.2755 | -
enoyl-[acyl-carrier-protein] reductase (NADH) (n-C6:0) | H+ + NADH + trans-Hex-2-enoyl-[acyl-carrier protein] -> Hexanoyl-ACP (n-C6:0ACP) + NAD+ | cytosol | 1.3.1.9 | ERR2230142.contigs.RAST.CDS.2755 | -
6-methyl-trans-hept-2-enoyl-ACPNAD+ oxidoreductase (A-specific) | 6-methyl-trans-hept-2-enoyl-ACP + H+ + NADH -> 6-methyl-heptanoyl-ACP + NAD+ | cytosol | 1.3.1.9 | ERR2230142.contigs.RAST.CDS.2755 | -
6-methyl-trans-oct-2-enoyl-ACPNAD+ oxidoreductase (A-specific) | 6-methyl-trans-oct-2-enoyl-ACP + H+ + NADH -> 6-methyl-octanoyl-ACP + NAD+ | cytosol | 1.3.1.9 | ERR2230142.contigs.RAST.CDS.2755 | -
7-methyl-trans-oct-2-enoyl-ACPNAD+ oxidoreductase (A-specific) | 7-methyl-trans-oct-2-enoyl-ACP + H+ + NADH -> 7-methyl-octanoyl-ACP + NAD+ | cytosol | 1.3.1.9 | ERR2230142.contigs.RAST.CDS.2755 | -
enoyl-[acyl-carrier-protein] reductase (NADH) (n-C8:0) | H+ + NADH + trans-Oct-2-enoyl-[acyl-carrier protein] -> NAD+ + Octanoyl-ACP (n-C8:0ACP) | cytosol | 1.3.1.9 | ERR2230142.contigs.RAST.CDS.2755 | -
8-methyl-trans-dec-2-enoyl-ACPNAD+ oxidoreductase (A-specific) | 8-methyl-trans-dec-2-enoyl-ACP + H+ + NADH -> 8-methyl-decanoyl-ACP + NAD+ | cytosol | 1.3.1.9 | ERR2230142.contigs.RAST.CDS.2755 | -
8-methyl-trans-non-2-enoyl-ACPNAD+ oxidoreductase (A-specific) | 8-methyl-trans-non-2-enoyl-ACP + H+ + NADH -> 8-methyl-nonanoyl-ACP + NAD+ | cytosol | 1.3.1.9 | ERR2230142.contigs.RAST.CDS.2755 | -
9-methyl-trans-dec-2-enoyl-ACPNAD+ oxidoreductase (A-specific) | 9-methyl-trans-dec-2-enoyl-ACP + H+ + NADH -> 9-methyl-decanoyl-ACP + NAD+ | cytosol | 1.3.1.9 | ERR2230142.contigs.RAST.CDS.2755 | -
Fatty-Acid- Coenzyme A Ligase (Tetradecanoate) | ATP + CoA + tetradecanoate (n-C14:0) -> AMP + Diphosphate + Tetradecanoyl-CoA (n-C14:0CoA) | cytosol | 6.2.1.3 | ERR2230142.contigs.RAST.CDS.2549 or ERR2230142.contigs.RAST.CDS.548 or ERR2230142.contigs.RAST.CDS.1087 or ERR2230142.contigs.RAST.CDS.3360 or ERR2230142.contigs.RAST.CDS.2778 | -
C160 Fatty Acid Activation | ATP + CoA + Hexadecanoate (n-C16:0) -> AMP + Palmitoyl-CoA (n-C16:0CoA) + Diphosphate | cytosol | 6.2.1.3 | ERR2230142.contigs.RAST.CDS.2549 or ERR2230142.contigs.RAST.CDS.1087 or ERR2230142.contigs.RAST.CDS.548 or ERR2230142.contigs.RAST.CDS.3360 or ERR2230142.contigs.RAST.CDS.2778 | -
Fatty-Acid- Coenzyme A Ligase (Hexadecenoate) | ATP + CoA + Hexadecenoate (n-C16:1) <-> AMP + Hexadecenoyl-CoA (n-C16:1CoA) + Diphosphate | cytosol | - | ERR2230142.contigs.RAST.CDS.1087 or ERR2230142.contigs.RAST.CDS.548 or ERR2230142.contigs.RAST.CDS.2549 or ERR2230142.contigs.RAST.CDS.2778 or ERR2230142.contigs.RAST.CDS.3360 | -
C180 Fatty Acid Activation | ATP + CoA + octadecanoate (n-C18:0) -> AMP + Diphosphate + Stearoyl-CoA (n-C18:0CoA) | cytosol | 6.2.1.3 | ERR2230142.contigs.RAST.CDS.2778 or ERR2230142.contigs.RAST.CDS.3360 or ERR2230142.contigs.RAST.CDS.548 or ERR2230142.contigs.RAST.CDS.1087 or ERR2230142.contigs.RAST.CDS.2549 | -
C181 Fatty Acid Activation | ATP + CoA + octadecenoate (n-C18:1) -> AMP + Octadecenoyl-CoA (n-C18:1CoA) + Diphosphate | cytosol | 6.2.1.3 | ERR2230142.contigs.RAST.CDS.2549 or ERR2230142.contigs.RAST.CDS.548 or ERR2230142.contigs.RAST.CDS.1087 or ERR2230142.contigs.RAST.CDS.3360 or ERR2230142.contigs.RAST.CDS.2778 | -
fatty-acid--CoA ligase (ANTEISO15) | ATP + CoA + Fatty acid (Anteiso-C15:0) <-> fa4coa,Anteiso-C15:0 CoA Anteisopentadecanoyl-CoA + AMP + Diphosphate | cytosol | 6.2.1.3 | ERR2230142.contigs.RAST.CDS.3360 or ERR2230142.contigs.RAST.CDS.2778 or ERR2230142.contigs.RAST.CDS.2549 or ERR2230142.contigs.RAST.CDS.1087 or ERR2230142.contigs.RAST.CDS.548 | -
fatty-acid--CoA ligase (ISO14) | ATP + CoA + Fatty acid (Iso-C14:0) <-> AMP + fa1coa,Iso-C14:0 CoA Isotetradecanoyl-CoA + Diphosphate | cytosol | 6.2.1.3 | ERR2230142.contigs.RAST.CDS.3360 or ERR2230142.contigs.RAST.CDS.2778 or ERR2230142.contigs.RAST.CDS.2549 or ERR2230142.contigs.RAST.CDS.548 or ERR2230142.contigs.RAST.CDS.1087 | -
fatty-acid--CoA ligase (ISO15) | ATP + CoA + Fatty acid (Iso-C15:0) <-> AMP + fa3coa,Iso-C15:0 CoA Isopentadecanoyl-CoA + Diphosphate | cytosol | 6.2.1.3 | ERR2230142.contigs.RAST.CDS.3360 or ERR2230142.contigs.RAST.CDS.2778 or ERR2230142.contigs.RAST.CDS.2549 or ERR2230142.contigs.RAST.CDS.548 or ERR2230142.contigs.RAST.CDS.1087 | -
fatty-acid--CoA ligase (ISO16) | ATP + CoA + Fatty acid (iso-C16:0) <-> AMP + fa6coa,Iso-C16:0 CoA Isohexadecanoyl-CoA + Diphosphate | cytosol | 6.2.1.3 | ERR2230142.contigs.RAST.CDS.2778 or ERR2230142.contigs.RAST.CDS.3360 or ERR2230142.contigs.RAST.CDS.548 or ERR2230142.contigs.RAST.CDS.1087 or ERR2230142.contigs.RAST.CDS.2549 | -
b-ketoacyl synthetase (Iso-C17:0) | 17 H+ + Isovaleryl-CoA + 6 Malonyl-CoA + 12 NADPH -> 6 CO2 + 7 CoA + Fatty acid (Iso-C17:0) + 5 H2O + 12 NADP+ | cytosol | 2.3.1.41 | - | -
fatty-acid--CoA ligase (ISO17) | ATP + CoA + Fatty acid (Iso-C17:0) <-> AMP + fa11coa, Iso-C17:0 CoA Isoheptadecanoyl-CoA + Diphosphate | cytosol | 6.2.1.3 | ERR2230142.contigs.RAST.CDS.2778 or ERR2230142.contigs.RAST.CDS.3360 or ERR2230142.contigs.RAST.CDS.548 or ERR2230142.contigs.RAST.CDS.1087 or ERR2230142.contigs.RAST.CDS.2549 | -
b-ketoacyl synthetase (Anteiso-C17:0) | 2-methylbutanoyl-CoA(4-) + 17 H+ + 6 Malonyl-CoA + 12 NADPH -> 6 CO2 + 7 CoA + Fatty acid (Anteiso-C17:0) + 5 H2O + 12 NADP+ | cytosol | 2.3.1.41 | - | -
fatty-acid--CoA ligase (ANTEISO17) | ATP + CoA + Fatty acid (Anteiso-C17:0) <-> fa12coa,Anteiso-C17:0 CoA Anteisoheptadecanoyl-CoA + AMP + Diphosphate | cytosol | 6.2.1.3 | ERR2230142.contigs.RAST.CDS.548 or ERR2230142.contigs.RAST.CDS.1087 or ERR2230142.contigs.RAST.CDS.2549 or ERR2230142.contigs.RAST.CDS.2778 or ERR2230142.contigs.RAST.CDS.3360 | -

Subsystem: Fatty acid synthesis